One subsystem of Gut microbiome atlas model msp_0539, a genome-scale metabolic model of unclassified Roseburia (metagenomic species pangenome msp_0539): 3 reactions.
The model file names no subsystems; reactions are grouped by the subsystem or pathway that their identifiers have in BiGG, VMH, KEGG or MetaCyc, so a group may be only a fragment of its pathway.

- H2O + O2 + D-Ornithine -> NH3 + H2O2 + 2-Oxo-5-aminovalerate in the cytosol. D-Ornithine:oxygen oxidoreductase (deaminating) (EC 1.4.3.3), no gene assigned.
- H2O + O2 + D-Arginine -> NH3 + H2O2 + 2-Oxo-5-guanidinopentanoate in the cytosol. D-Arginine:oxygen oxidoreductase (deaminating) (EC 1.4.3.3), no gene assigned.
- H2O + NADP + 2,4-Diaminopentanoate <-> NADPH + NH3 + H+ + 2-Amino-4-oxopentanoate in the cytosol. D-threo-2,4-diaminopentanoate:NADP+ oxidoreductase(phosphorylating) (EC 1.2.1.12, 1.4.1.12), no gene assigned.

Subsystem: D-Arginine and D-ornithine metabolism